RNA biosynthesis > RNA polymerase I-dependent transcription
Chenopodium quinoa, MapMan bin assignment (PLAZA 5.0)

Identifier: 15.2
Parent bin: RNA biosynthesis
Child terms with annotated genes: RNA biosynthesis > RNA polymerase I-dependent transcription > basal transcription factor (TFIa/RRN3) (2); RNA biosynthesis > RNA polymerase I-dependent transcription > transcription initiation factor (BRP1) (2); RNA biosynthesis > RNA polymerase I-dependent transcription > transcription initiation factor (CCG/MEE12) (3); RNA biosynthesis > RNA polymerase I-dependent transcription > CCG-interacting transcriptional regulator (CBP) (2); RNA biosynthesis > RNA polymerase I-dependent transcription > TFIf basal transcription factor heterodimer (5); RNA biosynthesis > RNA polymerase I-dependent transcription > transcription termination factor (TTF1) (2)

RNA biosynthesis > RNA polymerase I-dependent transcription > basal transcription factor (TFIa/RRN3) (2):
- LOC110701359 (RNA polymerase I-specific transcription initiation factor rrn3-like)
- LOC110736685 (RNA polymerase I-specific transcription initiation factor rrn3-like)

RNA biosynthesis > RNA polymerase I-dependent transcription > transcription initiation factor (BRP1) (2):
LOC110722607, LOC110686182

RNA biosynthesis > RNA polymerase I-dependent transcription > transcription initiation factor (CCG/MEE12) (3):
AUR62008859, AUR62028773, LOC110712509

RNA biosynthesis > RNA polymerase I-dependent transcription > CCG-interacting transcriptional regulator (CBP) (2):
- LOC110698554 (CCG-binding protein 1-like)
- LOC110704993 (CCG-binding protein 1-like)

RNA biosynthesis > RNA polymerase I-dependent transcription > TFIf basal transcription factor heterodimer (5):
AUR62000997, LOC110684352, LOC110688120, LOC110700936, LOC110711960

RNA biosynthesis > RNA polymerase I-dependent transcription > transcription termination factor (TTF1) (2):
- AUR62027593
- AUR62030249
